# Nucleotide excision repair - Olsenella uli
KEGG pathway ols03420
Organism: Olsenella uli (Prokaryotes > Bacteria > Actinomycetota > Olsenella)
The steps and any description are KEGG's general ones. This genome's genes are matched to them by orthology.
Class: Genetic Information Processing > Replication and repair

Nucleotide excision repair (NER) is a mechanism to recognize and repair bulky DNA damage caused by compounds, environmental carcinogens, and exposure to UV-light. In humans hereditary defects in the NER pathway are linked to at least three diseases: xeroderma pigmentosum (XP), Cockayne syndrome (CS), and trichothiodystrophy (TTD). The repair of damaged DNA involves at least 30 polypeptides within two different sub-pathways of NER known as transcription-coupled repair (TCR-NER) and global genome repair (GGR-NER). TCR refers to the expedited repair of lesions located in the actively transcribed strand of genes by RNA polymerase II (RNAP II). In GGR-NER the first step of damage recognition involves XPC-hHR23B complex together with XPE complex (in prokaryotes, uvrAB complex). The following steps of GGR-NER and TCR-NER are similar.

Genes:
Olsu_1704: transcription-repair coupling factor [K03723; EC 5.6.2.4]
Olsu_1304: Excinuclease ABC subunit A [K03701]
Olsu_1314: Excinuclease ABC subunit B [K03702]
Olsu_1289: Excinuclease ABC subunit C [K03703]
Olsu_0501: superfamily I DNA and RNA helicase-like protein [K03657; EC 5.6.2.4]
Olsu_1470: UvrD/REP helicase [K03657; EC 5.6.2.4]
Olsu_1331: DNA polymerase I [K02335; EC 2.7.7.7]
Olsu_1339: DNA ligase, NAD-dependent [K01972; EC 6.5.1.2]
